Pathway: Carbon fixation pathways in prokaryotes - Nitratireductor rhodophyticola
KEGG pathway nrh00720
Organism: Nitratireductor rhodophyticola (Prokaryotes > Bacteria > Alphaproteobacteria > Nitratireductor)
Genes are placed on KEGG's reference pathway by orthology. The organism may not use every step.
Class: Metabolism > Energy metabolism

[Reductive citrate cycle (Arnon-Buchanan cycle) (module M00173, partly present)]
1. Acetyl-CoA => Pyruvate. Reaction R01196 or R10866. No gene is listed for this step.
2. Pyruvate => Phosphoenolpyruvate. ATP + Pyruvate + Orthophosphate <=> AMP + Phosphoenolpyruvate + Diphosphate (R00206, EC 2.7.9.1). Catalysed by pyruvate, orthophosphate dikinase: ppdK (T8J41_19150).
3. Phosphoenolpyruvate => Oxaloacetate. Reaction R00345. No gene is listed for this step.
  Alternative to steps 2-3: Pyruvate => Oxaloacetate. ATP + Pyruvate + HCO3- <=> ADP + Orthophosphate + Oxaloacetate (R00344, EC 6.4.1.1). Catalysed by pyruvate carboxylase: pyc (T8J41_08170).
4. Oxaloacetate => (S)-Malate. (S)-Malate + NAD+ <=> Oxaloacetate + NADH + H+ (R00342, EC 1.1.1.37). Catalysed by malate dehydrogenase: mdh (T8J41_08360).
5. (S)-Malate <=> Fumarate. (S)-Malate <=> Fumarate + H2O (R01082, EC 4.2.1.2). Catalysed by fumarate hydratase subunit alpha: T8J41_15500; fumarate hydratase subunit beta: T8J41_15495; fumarate hydratase, class II: fumC (T8J41_01565).
6. Fumarate <=> Succinate. Quinone + Succinate <=> Hydroquinone + Fumarate (R02164, EC 1.3.5.1). Catalysed by succinate dehydrogenase flavoprotein subunit: sdhA (T8J41_07265); succinate dehydrogenase iron-sulfur subunit: T8J41_07270; succinate dehydrogenase cytochrome b subunit: sdhC (T8J41_07255); succinate dehydrogenase membrane anchor subunit: sdhD (T8J41_07260).
7. Succinate => Succinyl-CoA. ATP + Succinate + CoA <=> ADP + Orthophosphate + Succinyl-CoA (R00405, EC 6.2.1.5). Catalysed by succinyl-CoA synthetase alpha subunit: sucD (T8J41_08350); succinyl-CoA synthetase beta subunit: sucC (T8J41_08355).
8. Succinyl-CoA => 2-Oxoglutarate. Reaction R01197. No gene is listed for this step.
9. 2-Oxoglutarate => Isocitrate. Isocitrate + NADP+ <=> 2-Oxoglutarate + CO2 + NADPH + H+ (R00267, EC 1.1.1.42). Catalysed by isocitrate dehydrogenase: T8J41_17145.
10. Isocitrate => cis-Aconitate. Isocitrate <=> cis-Aconitate + H2O (R01900, EC 4.2.1.3). Catalysed by aconitate hydratase: acnA (T8J41_06540).
11. cis-Aconitate => Citrate. Citrate <=> cis-Aconitate + H2O (R01325, EC 4.2.1.3). Catalysed by aconitate hydratase: acnA.
12. Citrate => (3S)-Citryl-CoA. Reaction R01322. No gene is listed for this step.
13. (3S)-Citryl-CoA => Oxaloacetate + Acetyl-CoA. Reaction R00354. No gene is listed for this step.

[Further reactions]
  Acetyl-CoA => Malonyl-CoA. ATP + Acetyl-CoA + HCO3- <=> ADP + Orthophosphate + Malonyl-CoA (R00742, EC 6.4.1.2). Catalysed by acetyl-CoA carboxylase, biotin carboxylase subunit: T8J41_09395, accC (T8J41_15015); acetyl-CoA carboxylase carboxyl transferase subunit alpha: T8J41_08000; acetyl-CoA carboxylase carboxyl transferase subunit beta: accD (T8J41_05685); acetyl-CoA carboxylase biotin carboxyl carrier protein: T8J41_09390, accB (T8J41_15020).
  (S)-Methylmalonyl-CoA => (R)-Methylmalonyl-CoA. (R)-Methylmalonyl-CoA <=> (S)-Methylmalonyl-CoA (R02765, EC 5.1.99.1). Catalysed by methylmalonyl-CoA/ethylmalonyl-CoA epimerase: mce (T8J41_17320).
  (R)-Methylmalonyl-CoA <=> Succinyl-CoA (R00833, EC 5.4.99.2). Catalysed by methylmalonyl-CoA mutase: T8J41_18945, scpA (T8J41_18950).
  Acetoacetyl-CoA => Acetyl-CoA. 2 Acetyl-CoA <=> CoA + Acetoacetyl-CoA (R00238, EC 2.3.1.9). Catalysed by acetyl-CoA C-acetyltransferase: T8J41_03465, T8J41_08250, T8J41_13150, T8J41_18980.
  Formate + Tetrahydrofolate => 10-Formyltetrahydrofolate. Tetrahydrofolate + Formate + ATP <=> ADP + Orthophosphate + 10-Formyltetrahydrofolate (R00943, EC 6.3.4.3). Catalysed by formate--tetrahydrofolate ligase: T8J41_11460.
  10-Formyltetrahydrofolate => 5,10-Methenyltetrahydrofolate. 5,10-Methenyltetrahydrofolate + H2O <=> 10-Formyltetrahydrofolate + H+ (R01655, EC 3.5.4.9). Catalysed by methylenetetrahydrofolate dehydrogenase (NADP+) / methenyltetrahydrofolate cyclohydrolase: folD (T8J41_02200).
  5,10-Methenyltetrahydrofolate => 5,10-Methylenetetrahydrofolate. 5,10-Methylenetetrahydrofolate + NADP+ <=> 5,10-Methenyltetrahydrofolate + NADPH (R01220, EC 1.5.1.5). Catalysed by methylenetetrahydrofolate dehydrogenase (NADP+) / methenyltetrahydrofolate cyclohydrolase: folD.
  5,10-Methylenetetrahydrofolate => 5-Methyltetrahydrofolate. 5-Methyltetrahydrofolate + NAD+ <=> 5,10-Methylenetetrahydrofolate + NADH + H+ (R07168, EC 1.5.1.54). Catalysed by methylenetetrahydrofolate reductase (NADH): metF (T8J41_12620), T8J41_13295.
  Acetate => Acetyl-CoA. ATP + Acetate + CoA <=> AMP + Diphosphate + Acetyl-CoA (R00235, EC 6.2.1.1). Catalysed by acetyl-CoA synthetase: acs (T8J41_07410), T8J41_09070.
